One subsystem of EMBL GEMs Sulfuricella denitrificans skB26, a genome-scale metabolic model of Sulfuricella denitrificans skB26: 6 reactions and 7 genes.
The model file names no subsystems; reactions are grouped by the subsystem or pathway that their identifiers have in BiGG, VMH, KEGG or MetaCyc, so a group may be only a fragment of its pathway.

1. Phosphoglycerate dehydrogenase, EC 1.1.1.95
   3-Phospho-D-glycerate + NAD+ => 3-Phosphohydroxypyruvate + H+ + NADH  (cytosol)

2. Phosphoserine transaminase, EC 2.6.1.52
   3-Phosphohydroxypyruvate + L-Glutamate => 2-Oxoglutarate + O-Phospho-L-serine  (cytosol)
   Genes: WP_009206184.1

3. Phosphoserine phosphatase (L-serine), EC 3.1.3.3
   H2O + O-Phospho-L-serine => Phosphate + L-Serine  (cytosol)
   Genes: WP_009205229.1 or WP_009205529.1 or WP_009206093.1

4. Glycine hydroxymethyltransferase, reversible, EC 2.1.2.1
   L-Serine + 5,6,7,8-Tetrahydrofolate <=> Glycine + H2O + 5,10-Methylenetetrahydrofolate  (cytosol)
   Genes: WP_009206375.1

5. Glycine C-acetyltransferase, EC 2.3.1.37
   Acetyl-CoA + Glycine <=> L-2-Amino-3-oxobutanoate + CoA  (cytosol)
   Genes: WP_009205307.1

6. L-serine deaminase, EC 4.3.1.19
   L-Serine => Ammonium + Pyruvate  (cytosol)
   Genes: WP_009206812.1

Genes: WP_009206375.1, WP_009205307.1, WP_009206184.1, WP_009205229.1, WP_009205529.1, WP_009206093.1, WP_009206812.1

Subsystem: Glycine and Serine Metabolism